# Nonribosomal peptide structures - Sphingosinicella sp. BN140058
KEGG pathway sphs01054
Organism: Sphingosinicella sp. BN140058 (Prokaryotes > Bacteria > Alphaproteobacteria > Sphingosinicella)
Derived from the reference map by orthology, which does not show that the pathway is active here.
Only part of this genome's gene assignments is listed here.
Class: Metabolism > Metabolism of terpenoids and polyketides

[Genes]
  ETR14_19230: amino acid racemase [K01779; EC 5.1.1.13]
